MapMan bin: Protein translocation > endoplasmic reticulum > GET post-translational insertion system > component GET3
Species: Chenopodium quinoa
Database: MapMan bin assignment (PLAZA 5.0)
Identifier: 23.3.2.1
Parent bin: Protein translocation > endoplasmic reticulum > GET post-translational insertion system

Genes assigned to this bin (2):
- LOC110685370 (ATPase ASNA1 homolog)
- LOC110714602 (ATPase ASNA1 homolog)
